Protein homeostasis > ubiquitin-proteasome system > membrane-associated protein degradation > ER-associated protein degradation (ERAD) > substrate extraction > substrate-to-CDC48 bridging factor (PUX1)
Digitaria exilis, MapMan bin assignment (PLAZA 5.0)

Identifier: 19.2.4.2.2.1
Parent bin: Protein homeostasis > ubiquitin-proteasome system > membrane-associated protein degradation > ER-associated protein degradation (ERAD) > substrate extraction

Genes assigned to this bin (2):
- Dexi7A01G0010480
- Dexi7B01G0011310
